External stimuli response > pathogen > effector-triggered immunity (ETI) network > EDS1-PAD4/SAG101 signalling heterodimers > component PAD4
Lonicera japonica, MapMan bin assignment (PLAZA 5.0)

Identifier: 26.9.2.4.2
Parent bin: External stimuli response > pathogen > effector-triggered immunity (ETI) network > EDS1-PAD4/SAG101 signalling heterodimers

Genes assigned to this bin (1):
- Lj7A582T36
